EMBL GEMs Altibacter lentus JL2010, a genome-scale metabolic model of Altibacter lentus JL2010: subsystems with one or two reactions
The model file names no subsystems; reactions are grouped by the subsystem or pathway that their identifiers have in BiGG, VMH, KEGG or MetaCyc, so a group may be only a fragment of its pathway.

Ubiquinone and other terpenoid-quinone biosynthesis
1. 2 succinyl 6 hydroxy 2 4 cyclohexadiene 1 carboxylate synthase, EC 2.2.1.9, 2.5.1.64, 4.1.1.71
   2-Oxoglutarate + H+ + Isochorismate => 2-Succinyl-6-hydroxy-2,4-cyclohexadiene-1-carboxylate + CO2 + Pyruvate  (cytosol)
   Genes: WP_034257892.1

Benzoate degradation
1. 3-oxoadipyl-CoA thiolase, EC 2.3.1.174
   CoA + 3-Oxoadipyl-CoA => Acetyl-CoA + Succinyl-CoA  (cytosol)
   Genes: WP_034262212.1

Pyruvate metabolism
1. Acetate kinase, EC 2.7.2.15
   Acetate + ATP <=> Acetyl phosphate + ADP  (cytosol)
   Genes: WP_034261265.1
2. Acetyl-CoA synthetase, EC 6.2.1.1
   Acetate + ATP + CoA => Acetyl-CoA + AMP + Diphosphate  (cytosol)
   Genes: WP_034259883.1

Fatty Acid Degradation
1. Acyl-CoA dehydrogenase (butanoyl-CoA), EC 1.3.99.2
   Crotonoyl-CoA + H+ + NADH => Butanoyl-CoA + NAD+  (cytosol)
   Genes: WP_034258664.1 or WP_034259404.1
2. Acyl-CoA dehydrogenase (hexanoyl-CoA), EC 1.3.1.44
   H+ + Trans-Hex-2-enoyl-CoA + NADH => Hexanoyl-CoA (n-C6:0CoA) + NAD+  (cytosol)
   Genes: WP_034259404.1

Vitamins and Cofactor Biosynthesis
1. Acyl Carrier Protein Synthase, EC 3.6.1.-
   CoA + H2O => 2 H+ + Pantetheine 4'-phosphate + Adenosine 3',5'-bisphosphate  (cytosol)
   Genes: WP_034258731.1
2. Phosphopantothenate-cysteine ligase, EC 6.3.2.5
   D-4'-Phosphopantothenate + CTP + L-Cysteine => N-((R)-4-Phosphopantothenoyl)-L-cysteine + CDP + H+ + Phosphate  (cytosol)
   Genes: WP_034257633.1

Nucleotides and nucleic acids
1. Deoxycytidine kinase, EC 2.7.1.145, 2.7.1.213, 2.7.1.74
   ATP + Deoxycytidine => ADP + DCMP + H+  (cytosol)
   Genes: WP_034259466.1
2. Deoxyinosine kinase
   ATP + Deoxyinosine => ADP + DIMP  (cytosol)
   Genes: WP_051957529.1

Nucleotides
1. Adenylate kinase (d form)
   DAMP + DATP <=> 2 DADP  (cytosol)
   Genes: WP_034262191.1
2. Sulfate adenylyltransferase, EC 2.7.7.4
   ATP + H+ + Sulfate => Adenosine 5'-phosphosulfate + Diphosphate  (cytosol)
   Genes: WP_034257942.1 and WP_034257943.1

IMP Biosynthesis
1. Phosphoribosylaminoimidazole carboxylase, EC 4.1.1.21
   5-amino-1-(5-phospho-D-ribosyl)imidazole + CO2 <=> 5-amino-1-(5-phospho-D-ribosyl)imidazole-4-carboxylate + H+  (cytosol)
   Genes: WP_034259360.1 and WP_034262193.1

TCA cycle
1. Pyruvate dehydrogenase (dihydrolipoamide dehydrogenase) reversible, EC 1.8.1.4
   NAD+ + Dihydrolipoamide => H+ + NADH + Lipoamide  (cytosol)
   Genes: WP_034257844.1 or WP_034258065.1 or WP_034260637.1
2. Oxoglutarate dehydrogenase (lipoamide), EC 1.2.4.2
   2-Oxoglutarate + H+ + Lipoamide <=> CO2 + S Succinyldihydrolipoamide  (cytosol)
   Genes: WP_034259726.1

Glycerolipid metabolism
1. Alcohol dehydrogenase  glycerol  NADP, EC 1.1.1.72
   D-Glyceraldehyde + H+ + NADPH => Glycerol + NADP+  (cytosol)
   Genes: WP_034260256.1
2. D-Glyceraldehyde dehydrogenase, EC 1.2.1.3
   D-Glyceraldehyde + H2O + NAD+ => (R)-Glycerate + 2 H+ + NADH  (cytosol)
   Genes: WP_034258585.1

Redox Metabolism
1. Peroxidase (multiple substrates), EC 1.11.1.7
   Hydrogen peroxide + Methanol => Formaldehyde + 2 H2O  (cytosol)
   Genes: WP_034260246.1
2. Aldehyde dehydrogenase  formaldehyde  NAD, EC 1.2.1.46
   Formaldehyde + H2O + NAD+ => Formate + 2 H+ + NADH  (cytosol)
   Genes: WP_034258247.1

Phenylalanine, tyrosine and tryptophan biosynthesis
1. Anthranilate synthase 2, EC 4.1.3.27
   Chorismate + Ammonium => Anthranilate + H+ + H2O + Pyruvate  (cytosol)
   Genes: WP_034259165.1 and WP_034259166.1

cyanophycin metabolism
1. Cyanophycinase
   2 H2O + Cyanophycin (multi-Larginyl-poli [L--aspartic acid]) polimer (n+2) => L-Arginine + L-Aspartate + Cyanophycin (multi-Larginyl-poli [L--aspartic acid]) polimer (n)  (cytosol)
   Genes: WP_034259676.1
2. Cyanophycin sinthetase
   L-Arginine + L-Aspartate + 2 ATP + Cyanophycin (multi-Larginyl-poli [L--aspartic acid]) polimer (n) => 2 ADP + 2 H+ + 2 Phosphate + Cyanophycin (multi-Larginyl-poli [L--aspartic acid]) polimer (n+2)  (cytosol)
   Genes: WP_034259674.1

Membrane bioenergetics
1. Menauinol oxidase  72 protons
   4 H+ [cytosol] + 0.5 O2 [cytosol] + Menaquinol 7 [cytosol] => H2O [cytosol] + 4 H+ [extracellular space] + Menaquinone 7 [cytosol]
2. NADH dehydrogenase  Menaquinone 7  no proton
   H+ + NADH + Menaquinone 7 => NAD+ + Menaquinol 7  (cytosol)
   Genes: WP_034258722.1

Purine metabolism
1. Deoxyadenosine kinase, EC 2.7.1.76
   ATP + Deoxyadenosine => ADP + DAMP + H+  (cytosol)
   Genes: WP_034259466.1
2. Deoxyguanosine kinase, EC 2.7.1.113, 2.7.1.145, 2.7.1.74
   ATP + Deoxyguanosine => ADP + DGMP + H+  (cytosol)
   Genes: WP_051957529.1

UTP/CTP de novo Synthesis
1. DHORD3, EC 1.3.3.1
   (S)-Dihydroorotate + Menaquinone 6 <=> Orotate + Menaquinol 6  (cytosol)
   Genes: WP_034261663.1

Phenylacetyl-CoA pathway
1. 1,2-Dihydroxy-1,2-dihydrophenylacetyl-CoA Hydratase/Isomerase/Ketothiolase complex
   CoA + 2 H2O + 1,2-Dihydroxy-1,2-dihydrophenylacetyl-CoA => (3S)-3-Hydroxyadipyl-CoA + Acetyl-CoA + H+ + H2  (cytosol)
   Genes: WP_034259441.1 and WP_034259447.1 and WP_034262212.1

Tetrahydrobiopterin
1. 6,7-dihydropteridine reductase, EC 1.5.1.34
   H+ + NADH + 6,7-Dihydrobiopterin => NAD+ + Tetrahydrobiopterin  (cytosol)
   Genes: WP_034261896.1

Polyprenyl Metabolism
1. Decaprenyl synthase, EC 2.5.1.91
   Farnesyl diphosphate + 7 Isopentenyl diphosphate => 7 Diphosphate + All trans Decaprenyl diphosphate  (cytosol)
   Genes: WP_034259563.1
2. Undecaprenyl-diphosphate synthase
   Isopentenyl diphosphate + All trans Decaprenyl diphosphate => Diphosphate + Undecaprenyl diphosphate  (cytosol)
   Genes: WP_034259563.1

Cellulose Metabolism
1. Endoglucanase (beta-1,4 glc) (extracellular)
   124 H2O + Celluose (n=500 repeating units, beta-1,4 glc) => 125 Cellulose (n=4 repeating units)  (extracellular space)
   Genes: WP_034262323.1

Carbohydrates and related molecules
1. FORAMD, EC 3.5.1.49
   H2O + Formamide => Formate + Ammonium  (cytosol)

Central Metabolism
1. 3-oxoacid CoA-transferase (Succinyl-CoA: acetoacetate), EC 2.8.3.5
   Acetoacetate + Succinyl-CoA => Acetoacetyl-CoA + Succinate  (cytosol)
   Genes: WP_034260146.1 or WP_034260147.1 or (WP_034260146.1 and WP_034260147.1)
2. Fumarate reductase / succinate dehydrogenase (irreversible) (periplasmic, membrane potential dissipating)
   Menaquinone 8 [cytosol] + Succinate [cytosol] + 2 H+ [periplasm] => Fumarate [cytosol] + 2 H+ [cytosol] + Menaquinol 8 [cytosol]
   Genes: WP_034260242.1 and WP_034260243.1 and WP_034260244.1

Galactose metabolism
1. Galactose 1 phosphate uridylyltransferase, EC 2.7.7.64
   Alpha-D-Galactose 1-phosphate + H+ + UTP <=> Diphosphate + UDPgalactose  (cytosol)

Glycine, serine and threonine metabolism
1. Glycine-cleavage complex, EC 1.4.4.2
   Glycine + H+ + Lipoylprotein => CO2 + S Aminomethyldihydrolipoylprotein  (cytosol)

One carbon pool by folate
1. Glycine cleavage complex, EC 2.1.2.10
   5,6,7,8-Tetrahydrofolate + S Aminomethyldihydrolipoylprotein => 5,10-Methylenetetrahydrofolate + Ammonium + Dihydrolipolprotein  (cytosol)
   Genes: WP_034261975.1 or (WP_034259618.1 and WP_034261975.1)

Membrane Metabolism
1. GGLUCT2
   5 L Glutamyl L alanine => L-Alanine + 5-Oxoproline  (cytosol)

Glyoxylate Metabolism
1. Glycerate kinase, EC 2.7.1.31
   ATP + (R)-Glycerate => 3-Phospho-D-glycerate + ADP + H+  (cytosol)

Glyoxylate and dicarboxylate metabolism
1. Glycolate oxidase, EC 1.1.3.15
   Glycolate + O2 => Glyoxylate + Hydrogen peroxide  (cytosol)
2. Serine-glyoxilate aminotransferase, EC 2.6.1.45
   Glyoxylate + L-Serine <=> Glycine + Hydroxypyruvate  (cytosol)
   Genes: WP_034259856.1

Methylglyoxal Metabolism
1. Hydroxyacylglutathione hydrolase, EC 3.1.2.6
   H2O + (R)-S-Lactoylglutathione => Reduced glutathione + H+ + D-Lactate  (cytosol)
   Genes: WP_034257800.1
2. Methylglyoxal synthase, EC 4.2.3.3
   Dihydroxyacetone phosphate => Methylglyoxal + Phosphate  (cytosol)
   Genes: none (spontaneous)

Calvin cycle/Pentose phosphate pathway
1. Glyoxalase I; Ni-dependent, EC 4.4.1.5
   (R)-S-Lactoylglutathione <=> Reduced glutathione + Methylglyoxal  (cytosol)

Other Amino Acid Metabolism
1. G glutamyltransferase, EC 2.3.2.2
   L-Alanine + Reduced glutathione => Cys-Gly + 5 L Glutamyl L alanine  (cytosol)
   Genes: WP_034257913.1

Butanoate metabolism
1. HCO3 equilibration reaction, EC 4.2.1.1
   CO2 + H2O <=> H+ + Bicarbonate  (cytosol)
   Genes: WP_034259245.1 or WP_034259756.1 (can also be spontaneous)

Terpenoid backbone biosynthesis
1. Hydroxymethylglutaryl-CoA lyase, EC 4.1.3.4
   Hydroxymethylglutaryl CoA => Acetoacetate + Acetyl-CoA  (cytosol)
   Genes: WP_034261667.1

Fatty acid elongation
1. B-ketoacyl synthetase (palmitate, n-C16:0), EC 2.3.1.85
   Acetyl-CoA + 20 H+ + 7 Malonyl-CoA + 14 NADPH => 7 CO2 + 8 CoA + 6 H2O + Hexadecanoate (n-C16:0) + 14 NADP+  (cytosol)
   Genes: WP_034259989.1 and WP_034260046.1

Respiratory chain
1. LDH D1
   D-Lactate + Menaquinone 6 => Pyruvate + Menaquinol 6  (cytosol)
   Genes: WP_034258181.1

Other
1. Ammomnium proton dissociation
   H+ + Ammonia <=> Ammonium  (cytosol)
   Genes: none (spontaneous)

Biomass and maintenance functions
1. Nucleoside-triphosphatase (ATP), EC 3.6.4.9
   ATP + H2O => ADP + H+ + Phosphate  (cytosol)
   Genes: WP_034257875.1 or WP_034261158.1 or WP_034261378.1
2. ATP maintenance requirement, EC 3.6.1.15, 3.6.1.3, 3.6.1.5
   ATP + H2O => ADP + H+ + Phosphate  (cytosol)
   Genes: none (spontaneous)

Nitrite metabolism
1. NTRARz
   Nitrate + Reduced thioredoxin => H2O + Nitrite + Oxidized thioredoxin  (cytosol)
   Genes: WP_034257842.1

Glutathione metabolism
1. 5-Oxoproline amidohydrolase (ATP-hydrolysing) (ir), EC 3.5.2.9
   ATP + 2 H2O + 5-Oxoproline => ADP + L-Glutamate + H+ + Phosphate  (cytosol)

Gluconeogenesis
1. Pyruvate dehydrogenase (lipoamide), EC 1.2.4.1
   H+ + Pyruvate + Lipoamide => CO2 + S-Acetyldihydrolipoamide  (cytosol)
   Genes: WP_034257904.1 or WP_034258065.1
2. Pyruvate dehydrogenase (dihydrolipoamide) reversible, EC 2.3.1.12
   CoA + S-Acetyldihydrolipoamide <=> Acetyl-CoA + Dihydrolipoamide  (cytosol)

Phenylalanine metabolism
1. Phenylacetyl-CoA oxygenase/reductase
   H2 + O2 + Phenylacetyl-CoA => 1,2-Dihydroxy-1,2-dihydrophenylacetyl-CoA  (cytosol)
   Genes: WP_034259449.1 and WP_034259451.1 and WP_034259452.1 and WP_034259454.1 and WP_034262214.1

Homogentisate Pathway
1. L-Phenylalanine,tetrahydrobiopterin:oxygen oxidoreductase (4-hydroxylating) Phenylalanine, tyrosine and tryptophan biosynthesis EC:1.14.16.1
   O2 + L-Phenylalanine + Tetrahydrobiopterin => H2O + L-Tyrosine + 6,7-Dihydrobiopterin  (cytosol)
   Genes: WP_034259455.1

Respiration
1. Polyphosphate kinase
   ATP + Diphosphate => ADP + Inorganic triphosphate  (cytosol)
   Genes: WP_034258096.1 or WP_034261492.1
2. Polyphosphate kinase
   ATP + Phosphate => ADP + Diphosphate  (cytosol)
   Genes: WP_034258096.1 or WP_034261492.1

Sulfur metabolism
1. Sulfite reductase (NADPH2), EC 1.8.1.2
   5 H+ + 3 NADPH + Sulfite => 3 H2O + Hydrogen sulfide + 3 NADP+  (cytosol)

Cofactor and Prosthetic Group Metabolism
1. Hydrogen peroxide reductase (thioredoxin), EC 1.11.1.16
   Hydrogen peroxide + Reduced thioredoxin => 2 H2O + Oxidized thioredoxin  (cytosol)
   Genes: (WP_034258487.1 and WP_034259662.1) or (WP_034258487.1 and WP_034260431.1)

Aminosugar metabolism
1. UDP-N-acetyl-D-glucosamine 2-epimerase (Hydrolysis), EC 5.1.3.7
   H2O + UDP-N-acetyl-D-glucosamine => N-Acetyl-D-mannosamine + H+ + UDP  (cytosol)
   Genes: WP_034261578.1